Organism: Aeromonas dhakensis. Proteins placed by automatic annotation (unreviewed entries).

Sub-pathway: isopentenyl diphosphate from 1-deoxy-D-xylulose 5-phosphate
Step 1 of 6: 1-deoxy-D-xylulose-5-phosphate reductoisomerase (EC 1.1.1.267). Genes: dxr (HMPREF1171_02339, K1JMZ1)
  2-C-methyl-D-erythritol 4-phosphate + NADP(+) = 1-deoxy-D-xylulose 5-phosphate + NADPH + H(+) [RHEA:13717]
Step 2 of 6: 2-C-methyl-D-erythritol 4-phosphate cytidylyltransferase (EC 2.7.7.60). Genes: ispD (HMPREF1171_04387, K1JCN0)
  2-C-methyl-D-erythritol 4-phosphate + CTP + H(+) = 4-CDP-2-C-methyl-D-erythritol + diphosphate [RHEA:13429]
Step 3 of 6: 4-(cytidine 5'-diphospho)-2-C-methyl-D-erythritol kinase (EC 2.7.1.148). Genes: ispE (HMPREF1171_00313, K1JDI7)
  4-CDP-2-C-methyl-D-erythritol + ATP = 4-CDP-2-C-methyl-D-erythritol 2-phosphate + ADP + H(+) [RHEA:18437]
Step 4 of 6: 2-C-methyl-D-erythritol 2,4-cyclodiphosphate synthase (EC 4.6.1.12). Genes: ispF (HMPREF1171_04388, K1JG87)
  4-CDP-2-C-methyl-D-erythritol 2-phosphate = 2-C-methyl-D-erythritol 2,4-cyclic diphosphate + CMP [RHEA:23864]
Step 5 of 6: (E)-4-hydroxy-3-methylbut-2-enyl-diphosphate synthase (flavodoxin) (EC 1.17.7.3). Genes: ispG (HMPREF1171_00857, K1JDE7)
  (2E)-4-hydroxy-3-methylbut-2-enyl diphosphate + oxidized [flavodoxin] + H2O + 2 H(+) = 2-C-methyl-D-erythritol 2,4-cyclic diphosphate + reduced [flavodoxin] [RHEA:43604]
Step 6 of 6: 4-hydroxy-3-methylbut-2-enyl diphosphate reductase (EC 1.17.7.4). Genes: ispH (HMPREF1171_04239, K1K238)
  dimethylallyl diphosphate + 2 oxidized [2Fe-2S]-[ferredoxin] + H2O = (2E)-4-hydroxy-3-methylbut-2-enyl diphosphate + 2 reduced [2Fe-2S]-[ferredoxin] + 2 H(+) [RHEA:24825]
  isopentenyl diphosphate + 2 oxidized [2Fe-2S]-[ferredoxin] + H2O = (2E)-4-hydroxy-3-methylbut-2-enyl diphosphate + 2 reduced [2Fe-2S]-[ferredoxin] + 2 H(+) [RHEA:24488]

Pathway: isopentenyl diphosphate biosynthesis via DXP pathway (isoprenoid biosynthesis) in Aeromonas dhakensis.
